A KEGG organism pathway
Organism: Herbaspirillum huttiense (Prokaryotes > Bacteria > Betaproteobacteria > Herbaspirillum)
Derived from the reference map by orthology, which does not show that the pathway is active here.
Only part of this genome's gene assignments is listed here.

Reactions:
- Anthranilate => Catechol. Anthranilate + Oxygen + NADH + H+ <=> Catechol + Ammonia + CO2 + NAD+ (R00823, EC 1.14.12.1). Catalysed by anthranilate 1,2-dioxygenase large subunit: E2K99_18545; anthranilate 1,2-dioxygenase small subunit: E2K99_18540.
- Anthranilate => Catechol. Anthranilate + Oxygen + NADPH + H+ <=> Catechol + Ammonia + CO2 + NADP+ (R00825, EC 1.14.12.1). Catalysed by anthranilate 1,2-dioxygenase large subunit: E2K99_18545; anthranilate 1,2-dioxygenase small subunit: E2K99_18540.
- Vanillate => 3,4-Dihydroxybenzoate. Vanillate + Oxygen + NADH + H+ <=> 3,4-Dihydroxybenzoate + NAD+ + H2O + Formaldehyde (R05274, EC 1.14.13.82). Catalysed by vanillate monooxygenase: E2K99_20795.
- 4-Hydroxybenzaldehyde => 4-Hydroxybenzoate. 4-Hydroxybenzaldehyde + NAD+ + H2O <=> 4-Hydroxybenzoate + NADH + H+ (R01293, EC 1.2.1.28). Catalysed by benzaldehyde dehydrogenase (NAD): E2K99_06520, E2K99_24145.
- Links Ferulate and Feruloyl-CoA. Ferulate + CoA + ATP <=> Feruloyl-CoA + Products of ATP breakdown (R05744, EC 6.2.1.34). Catalysed by trans-feruloyl-CoA synthase: E2K99_20865.
- Benzaldehyde => Benzoate. Benzaldehyde + NAD+ + H2O <=> Benzoate + NADH + H+ (R01419, EC 1.2.1.28). Catalysed by benzaldehyde dehydrogenase (NAD): E2K99_06520, E2K99_24145.
- Phenol => 4-Hydroxybenzoate. 4-Hydroxybenzoate <=> Phenol + CO2 (R01238, EC 4.1.1.61). Catalysed by flavin prenyltransferase: E2K99_20690.
- Crotonoyl-CoA => (S)-3-Hydroxybutanoyl-CoA. (S)-3-Hydroxybutanoyl-CoA <=> Crotonoyl-CoA + H2O (R03026, EC 4.2.1.17). Catalysed by enoyl-CoA hydratase: E2K99_19955.
- Benzonitrile => Benzoate. Benzonitrile + 2 H2O <=> Benzoate + Ammonia (R05591, EC 3.5.5.1). Catalysed by nitrilase: E2K99_04440.
- Benzamide => Benzoate. Benzamide + H2O <=> Benzoate + Ammonia (R05590, EC 3.5.1.4). Catalysed by amidase: E2K99_06585, E2K99_06745, E2K99_14025, E2K99_19340.
- Gallate => (1E)-4-Oxobut-1-ene-1,2,4-tricarboxylate. Gallate + Oxygen <=> (1E)-4-Oxobut-1-ene-1,2,4-tricarboxylate (R09565, EC 1.13.11.57). Catalysed by gallate dioxygenase: E2K99_06675.

This pathway is Aminobenzoate degradation - Herbaspirillum huttiense.
KEGG pathway hhf00627
Class: Metabolism > Xenobiotics biodegradation and metabolism
